Organism: Ceratophyllum demersum
Source: MapMan bin assignment (PLAZA 5.0)

VRN/FIS/EMF core subcomplexes (9):
CDE02G4715, CDE03G0403, CDE05G1308, CDE05G1393, CDE05G1598, CDE05G2554, CDE06G0438, CDE07G1229, CDE11G0387

Associated protein factors (17):
CDE01G0392, CDE02G0709, CDE02G1140, CDE02G4476, CDE04G0488, CDE04G0520, CDE04G1760, CDE04G3590, CDE05G0762, CDE05G0906, CDE05G1083, CDE05G2653, CDE06G1193, CDE07G0021, CDE07G1740, CDE08G1661, CDE11G0829

MapMan bin: Chromatin organisation > post-translational histone modification > histone lysine methylation > class-I histone methyltransferase activities > PRC2 histone methylation complex
Identifier: 12.3.3.2.1
Parent bin: Chromatin organisation > post-translational histone modification > histone lysine methylation > class-I histone methyltransferase activities
Child terms with annotated genes: Chromatin organisation > post-translational histone modification > histone lysine methylation > class-I histone methyltransferase activities > PRC2 histone methylation complex > VRN/FIS/EMF core subcomplexes (9); Chromatin organisation > post-translational histone modification > histone lysine methylation > class-I histone methyltransferase activities > PRC2 histone methylation complex > associated protein factors (17)
